PpGpp biosynthesis in Cytobacillus kochii

Class: Purine metabolism. Proteins placed by automatic annotation (unreviewed entries).

Sub-pathway: ppGpp from GTP
Step 1 of 2: GTP diphosphokinase (EC 2.7.6.5). Genes: CKF48_17220 (A0A248TKX4)
  GTP + ATP = guanosine 3'-diphosphate 5'-triphosphate + AMP [RHEA:22088]

Not placed at a step:
Other members. Genes: CKF48_02020 (A0A248TDC4), CKF48_09660 (A0A248THG8)
